Organism: Acer truncatum
Source: MapMan bin assignment (PLAZA 5.0)

Hydroxycinnamaldehyde dehydrogenase (1):
Atru.chr7.1331

MapMan bin: Cell wall organisation > cell wall hydroxycinnamic acids
Identifier: 21.5
Parent bin: Cell wall organisation
Child terms with annotated genes: Cell wall organisation > cell wall hydroxycinnamic acids > hydroxycinnamaldehyde dehydrogenase (1)
